Cytoskeleton organisation > microtubular network > microtubule dynamics > microtubule (MT) plus-end-tracking > MT plus-end-tracking protein (GPT)
Eragrostis curvula, MapMan bin assignment (PLAZA 5.0)

Identifier: 20.1.5.1.2
Parent bin: Cytoskeleton organisation > microtubular network > microtubule dynamics > microtubule (MT) plus-end-tracking

Genes assigned to this bin (2):
- EJB05_12348
- EJB05_12327
